N-acetylmuramate degradation in Vibrio alginolyticus NBRC 15630 = ATCC 17749

Class: Amino-sugar metabolism. Proteins placed by automatic annotation (unreviewed entries).

Member: N-acetylmuramic acid 6-phosphate etherase (EC 4.2.1.126). Genes: murQ (N646_2696, A0A2I3CET3), murQ (N646_3455, A0A2I3CN84)
  N-acetyl-D-muramate 6-phosphate + H2O = N-acetyl-D-glucosamine 6-phosphate + (R)-lactate [RHEA:26410]
